Pathway: Glycine, serine and threonine metabolism - Paenibacillus naphthalenovorans
KEGG pathway pnp00260
Organism: Paenibacillus naphthalenovorans (Prokaryotes > Bacteria > Bacilli > Paenibacillus)
The steps and any description are KEGG's general ones. This genome's genes are matched to them by orthology.
Class: Metabolism > Amino acid metabolism

Serine is derived from 3-phospho-D-glycerate, an intermediate of glycolysis, and glycine is derived from serine. Threonine is an essential amino acid, which animals cannot synthesize. In bacteria and plants, threonine is derived from aspartate.

Threonine biosynthesis, aspartate => homoserine => threonine (module M00018, complete in this genome):
Step 1: L-Aspartate => 4-Phospho-L-aspartate. ATP + L-Aspartate <=> ADP + 4-Phospho-L-aspartate (R00480, EC 2.7.2.4). Catalysed by aspartate kinase: IJ22_13160, IJ22_24350.
Step 2: 4-Phospho-L-aspartate => L-Aspartate 4-semialdehyde. L-Aspartate 4-semialdehyde + Orthophosphate + NADP+ <=> 4-Phospho-L-aspartate + NADPH + H+ (R02291, EC 1.2.1.11). Catalysed by aspartate-semialdehyde dehydrogenase: IJ22_13150.
Step 3: L-Aspartate 4-semialdehyde <=> L-Homoserine. L-Homoserine + NAD+ <=> L-Aspartate 4-semialdehyde + NADH + H+ (R01773, EC 1.1.1.3). Catalysed by homoserine dehydrogenase: IJ22_28520. Alternatively: L-Homoserine + NADP+ <=> L-Aspartate 4-semialdehyde + NADPH + H+ (R01775, EC 1.1.1.3). Catalysed by homoserine dehydrogenase: IJ22_28520.
Step 4: L-Homoserine => O-Phospho-L-homoserine. ATP + L-Homoserine <=> ADP + O-Phospho-L-homoserine (R01771, EC 2.7.1.39). Catalysed by homoserine kinase: IJ22_28510.
Step 5: O-Phospho-L-homoserine => L-Threonine. O-Phospho-L-homoserine + H2O <=> L-Threonine + Orthophosphate (R01466, EC 4.2.3.1). Catalysed by threonine synthase: IJ22_00470, IJ22_09520.

Ectoine biosynthesis, aspartate => ectoine (module M00033, complete in this genome):
Step 1: L-Aspartate => 4-Phospho-L-aspartate. Reaction R00480 (IJ22_13160, IJ22_24350), as in step 1 of module M00018.
Step 2: 4-Phospho-L-aspartate => L-Aspartate 4-semialdehyde. Reaction R02291 (IJ22_13150), as in step 2 of module M00018.
Step 3: L-Aspartate 4-semialdehyde => L-2,4-Diaminobutanoate. L-Glutamate + L-Aspartate 4-semialdehyde <=> 2-Oxoglutarate + L-2,4-Diaminobutanoate (R06977, EC 2.6.1.76). Catalysed by diaminobutyrate-2-oxoglutarate transaminase: IJ22_24520, IJ22_35890.
Step 4: L-2,4-Diaminobutanoate => N(gamma)-Acetyldiaminobutyrate. L-2,4-Diaminobutanoate + Acetyl-CoA <=> N(gamma)-Acetyldiaminobutyrate + CoA (R06978, EC 2.3.1.178). Catalysed by L-2,4-diaminobutyric acid acetyltransferase: IJ22_35900.
Step 5: N(gamma)-Acetyldiaminobutyrate => Ectoine. N(gamma)-Acetyldiaminobutyrate <=> H2O + Ectoine (R06979, EC 4.2.1.108). Catalysed by L-ectoine synthase: IJ22_35880.

Serine biosynthesis, glycerate-3P => serine (module M00020, complete in this genome):
Step 1: 3-Phospho-D-glycerate <=> 3-Phosphonooxypyruvate. 3-Phospho-D-glycerate + NAD+ <=> 3-Phosphonooxypyruvate + NADH + H+ (R01513, EC 1.1.1.95). Catalysed by D-3-phosphoglycerate dehydrogenase / 2-oxoglutarate reductase: IJ22_00450, IJ22_15160, IJ22_23480, IJ22_43690, IJ22_49420.
Step 2: 3-Phosphonooxypyruvate <=> O-Phospho-L-serine. O-Phospho-L-serine + 2-Oxoglutarate <=> 3-Phosphonooxypyruvate + L-Glutamate (R04173, EC 2.6.1.52). Catalysed by phosphoserine aminotransferase: IJ22_03480.
Step 3: O-Phospho-L-serine => L-Serine. O-Phospho-L-serine + H2O <=> L-Serine + Orthophosphate (R00582, EC 3.1.3.3). Catalysed by phosphoserine phosphatase: IJ22_21120.

Glycine cleavage system (module M00621, complete in this genome):
Step 1: Glycine + Lipoylprotein <=> [Protein]-S8-aminomethyldihydrolipoyllysine + CO2 (R03425, EC 1.4.4.2). Catalysed by glycine cleavage system P protein (glycine dehydrogenase) subunit 1: IJ22_30760; glycine cleavage system P protein (glycine dehydrogenase) subunit 2: IJ22_30770.
Step 2: [Protein]-S8-aminomethyldihydrolipoyllysine + Tetrahydrofolate <=> Dihydrolipoylprotein + 5,10-Methylenetetrahydrofolate + Ammonia (R04125, EC 2.1.2.10). Catalysed by glycine cleavage system T protein (aminomethyltransferase): IJ22_30750.
Step 3: Dihydrolipoylprotein => Lipoylprotein. Dihydrolipoylprotein + NAD+ <=> Lipoylprotein + NADH + H+ (R03815, EC 1.8.1.4). Catalysed by dihydrolipoyl dehydrogenase: IJ22_24000, IJ22_26490, IJ22_27040, IJ22_27650, IJ22_36220.
Step 4: From the substrate of step 2: Glycine + Tetrahydrofolate => Ammonia + 5,10-Methylenetetrahydrofolate. Glycine + Tetrahydrofolate + NAD+ <=> 5,10-Methylenetetrahydrofolate + Ammonia + CO2 + NADH + H+ (R01221, EC 1.4.1.27). Catalysed by glycine cleavage system P protein (glycine dehydrogenase) subunit 1: IJ22_30760; glycine cleavage system P protein (glycine dehydrogenase) subunit 2: IJ22_30770; dihydrolipoyl dehydrogenase: IJ22_24000, IJ22_26490, IJ22_27040, IJ22_27650, IJ22_36220; glycine cleavage system T protein (aminomethyltransferase): IJ22_30750; glycine cleavage system H protein: IJ22_30740, IJ22_37250.

Further reactions:
  Glycine <=> L-Serine. 5,10-Methylenetetrahydrofolate + Glycine + H2O <=> Tetrahydrofolate + L-Serine (R00945, EC 2.1.2.1). Catalysed by glycine hydroxymethyltransferase: IJ22_42410.
  L-Serine => Pyruvate. L-Serine <=> Pyruvate + Ammonia (R00220, EC 4.3.1.19). Catalysed by threonine dehydratase: IJ22_30450.
  Betaine aldehyde => Betaine. Betaine aldehyde + NAD+ + H2O <=> Betaine + NADH + 2 H+ (R02565, EC 1.2.1.8). Catalysed by betaine-aldehyde dehydrogenase: IJ22_36470.
  Betaine aldehyde => Betaine. Betaine aldehyde + NADP+ + H2O <=> Betaine + NADPH + 2 H+ (R02566, EC 1.2.1.8). Catalysed by betaine-aldehyde dehydrogenase: IJ22_36470.
  Ectoine => 5-Hydroxyectoine. Ectoine + 2-Oxoglutarate + Oxygen <=> 5-Hydroxyectoine + Succinate + CO2 (R08050, EC 1.14.11.55). Catalysed by ectoine hydroxylase: IJ22_35870.
  Aminoacetone => Methylglyoxal. Aminoacetone + H2O + Oxygen <=> Methylglyoxal + Ammonia + Hydrogen peroxide (R02529, EC 1.4.3.21). Catalysed by primary-amine oxidase: IJ22_08160.
  L-Threonine => 2-Oxobutanoate. L-Threonine <=> 2-Oxobutanoate + Ammonia (R00996, EC 4.3.1.19). Catalysed by threonine dehydratase: IJ22_30450.
  L-Serine => Phosphatidylserine. CDP-diacylglycerol + L-Serine <=> CMP + Phosphatidylserine (R01800, EC 2.7.8.8). Catalysed by CDP-diacylglycerol---serine O-phosphatidyltransferase: IJ22_13920, IJ22_45580.
  L-Serine => L-Tryptophan. L-Serine + Indoleglycerol phosphate <=> L-Tryptophan + D-Glyceraldehyde 3-phosphate + H2O (R02722, EC 4.2.1.20). Catalysed by tryptophan synthase alpha chain: IJ22_22880; tryptophan synthase beta chain: IJ22_22890.
  D-Glycerate <=> Hydroxypyruvate. D-Glycerate + NAD+ <=> Hydroxypyruvate + NADH + H+ (R01388, EC 1.1.1.29, 1.1.1.81). Catalysed by glycerate dehydrogenase: IJ22_04590; glyoxylate/hydroxypyruvate/2-ketogluconate reductase: IJ22_14450, IJ22_20310.
  D-Glycerate <=> Hydroxypyruvate. D-Glycerate + NADP+ <=> Hydroxypyruvate + NADPH + H+ (R01392, EC 1.1.1.79, 1.1.1.81). Catalysed by glyoxylate/hydroxypyruvate/2-ketogluconate reductase: IJ22_14450, IJ22_20310.
  D-Glycerate => 2-Phospho-D-glycerate. D-Glycerate + ATP <=> 2-Phospho-D-glycerate + ADP (R08572, EC 2.7.1.165). Catalysed by glycerate 2-kinase: IJ22_04580.
  2-Phospho-D-glycerate <=> 3-Phospho-D-glycerate (R01518, EC 5.4.2.11, 5.4.2.12). Catalysed by 2,3-bisphosphoglycerate-independent phosphoglycerate mutase: IJ22_40640; 2,3-bisphosphoglycerate-dependent phosphoglycerate mutase: IJ22_22830.

Modules complete in this genome:
  Serine biosynthesis, glycerate-3P => serine (M00020)
  Ectoine biosynthesis, aspartate => ectoine (M00033)
  Threonine biosynthesis, aspartate => homoserine => threonine (M00018)
  Glycine cleavage system (M00621)
